Organism: Calotropis gigantea
Source: CgiganteaCyc enzyme list, placed on PMN pathways by enzyme name (computationally predicted pathway/genome database)

Steps:
1. butan-1-ol + acetyl-CoA => butyl acetate + coenzyme A (EC 2.3.1.84)
   enzyme: butanol acetyltransferase, encoded by CAL_G007821, CAL_G002548, CAL_G002547
2. benzyl alcohol + benzoyl-CoA => benzyl benzoate + coenzyme A (EC 2.3.1.196)
   enzyme: benzoyl-CoA:benzyl alcohol benzoyltransferase, encoded by CAL_G013081, CAL_G006849, CAL_G016241, CAL_G013082, CAL_G008079
3. benzoyl-CoA + butan-1-ol => butyl benzoate + coenzyme A (EC 2.3.1.84)
   enzyme: benzoyl-CoA:butanol benzoyltransferase, encoded by CAL_G006848
4. propanoyl-CoA + butan-1-ol => butyl propanoate + coenzyme A (EC 2.3.1.84)
   enzyme: propanoyl-CoA:butanol O-propanoyltransferase, encoded by CAL_G007821, CAL_G002548, CAL_G002547
5. acetyl-CoA + propan-1-ol => propyl acetate + coenzyme A (EC 2.3.1.84)
   enzyme: acetyl-CoA:propanol O-acetyltransferase, encoded by CAL_G007821, CAL_G002548, CAL_G002547
6. propanoyl-CoA + ethanol => ethyl propanoate + coenzyme A (EC 2.3.1.84)
   enzyme: propanoyl-CoA:ethanol O-propanoyltransferase, encoded by CAL_G007821, CAL_G002548, CAL_G002547
7. benzoyl-CoA + propan-1-ol => propyl benzoate + coenzyme A (EC 2.3.1.84)
   no enzyme is linked to this step in the database

Genes (9): CAL_G007821, CAL_G002548, CAL_G002547, CAL_G013081, CAL_G006849, CAL_G016241, CAL_G013082, CAL_G008079, CAL_G006848

This is the pathway volatile esters biosynthesis (during fruit ripening)

Identifier: PWY-6801
Synonyms: ethylene-stimulated fruit ester biosynthesis
Pathway class: Metabolic Clusters; Phenylpropanoid Derivative Biosynthesis
Expected taxonomic range: Viridiplantae
Expected taxonomic range: Viridiplantae
References: PMID 21450321, 9177311, 20189207

Summary (from the reference record of this pathway):
The plant hormone ethylene plays an important role in the fruit ripening stages of climacteric fruits. It triggers the formation of complex sets of flavor and aroma volatiles at specific stages of fruit ripening [PMID 9177311]. In kiwi fruits, volatile esters are formed by the action of acyltransferases belonging to BAHD (benzyl alcohol-acetyl-, anthocyanin-O-hydroxy-cinnamoyl-, anthranilate-N-hydroxycinnamoyl/benzoyl-, deacetyl-vindoline) superfamily. The BAHD proteins use Coenzyme A (CoA)-thioesters as acyl donors, and one sub group of alcohol acyltransferases produce volatile esters that are associated with fruity aroma. The alcohol acylation of ripening specific acyltransferases was molecularly analyzed [PMID 21450321]. The fruit ester profiles of the kiwifruit cultivars reach peak levels at the soft end of their eating firmness stage [PMID 9177311]. Methylsulfanyl alkanoate and benzoate esters are part of the volatile profiles of kiwifruit [PMID 20189207]. ethanol is the major alcohol detected in kiwi cultivars and nearly 50% of volatile esters are ethyl esters. About this pathway The changes of volatile profiles in response to ethylene is well researched, and the above pathway documents the volatile ester formation during specific fruit ripening stages. The substrate preferences of the alcohol acyltransferase (AAT) was analyzed and found to be variable in the AAT transcripts of kiwifruit. AT16 possessed benzoyl-CoA:alcohol O-acyltransferase activity and AT9 has an acetyl-CoA:alcohol O-acyltransferase activity. Although ethanol is the main alcohol in ripe kiwifruit, AT16 and AT9 were more reactive with n-butanol as compared to ethanol [PMID 21450321].
